Lipid IV(A) biosynthesis in Nostoc commune NIES-4072

Class: Glycolipid biosynthesis. Proteins placed by automatic annotation (unreviewed entries).

Sub-pathway: lipid IV(A) from (3R)-3-hydroxytetradecanoyl-[acyl-carrier-protein] and UDP-N-acetyl-alpha-D-glucosamine
Step 1 of 6: acyl-[acyl-carrier-protein]--UDP-N-acetylglucosamine O-acyltransferase (EC 2.3.1.129). Genes: lpxA (NIES4072_02220, A0A2R5FDY6)
  a (3R)-hydroxyacyl-[ACP] + UDP-N-acetyl-alpha-D-glucosamine = a UDP-3-O-[(3R)-3-hydroxyacyl]-N-acetyl-alpha-D-glucosamine + holo-[ACP] [RHEA:67812]
Step 2 of 6: UDP-3-O-acyl-N-acetylglucosamine deacetylase (EC 3.5.1.108). Genes: lpxC (NIES4072_02240, A0A2R5FGY9)
  a UDP-3-O-[(3R)-3-hydroxyacyl]-N-acetyl-alpha-D-glucosamine + H2O = a UDP-3-O-[(3R)-3-hydroxyacyl]-alpha-D-glucosamine + acetate [RHEA:67816]
